Glycine and Serine Metabolism in Demequina lutea NBRC 106155
Subsystem of EMBL GEMs Demequina lutea NBRC 106155, a genome-scale metabolic model of Demequina lutea NBRC 106155. It holds 9 reactions and 13 genes.
The model file names no subsystems; reactions are grouped by the subsystem or pathway that their identifiers have in BiGG, VMH, KEGG or MetaCyc, so a group may be only a fragment of its pathway.

1. D-serine dehydrogenase
   NADP+ + D-Serine <-> 2-Aminomalonate semialdehyde + H+ + NADPH  (cytosol)
   Genes: WP_062074420.1 or WP_062075945.1

2. L-serine dehydrogenase, EC 1.1.1.276
   NADP+ + L-Serine <-> 2-Aminomalonate semialdehyde + H+ + NADPH  (cytosol)
   Genes: WP_062074420.1 or WP_062075945.1

3. Glycerate kinase, EC 2.7.1.31
   ATP + (R)-Glycerate -> D-Glycerate 2-phosphate + ADP + H+  (cytosol)
   Genes: WP_083971341.1

4. Phosphoglycerate dehydrogenase, EC 1.1.1.95
   3-Phospho-D-glycerate + NAD+ -> 3-Phosphohydroxypyruvate + H+ + NADH  (cytosol)
   Genes: WP_062075121.1 or WP_062075126.1 or WP_083972059.1

5. Phosphoserine transaminase, EC 2.6.1.52
   3-Phosphohydroxypyruvate + L-Glutamate -> 2-Oxoglutarate + O-Phospho-L-serine  (cytosol)
   Genes: WP_062074646.1

6. Phosphoserine phosphatase (L-serine), EC 3.1.3.3
   H2O + O-Phospho-L-serine -> Phosphate + L-Serine  (cytosol)
   Genes: WP_062074225.1

7. Glycine hydroxymethyltransferase, reversible, EC 2.1.2.1
   L-Serine + 5,6,7,8-Tetrahydrofolate <-> Glycine + H2O + 5,10-Methylenetetrahydrofolate  (cytosol)
   Genes: WP_062074509.1

8. L-serine deaminase, EC 4.3.1.19
   L-Serine -> Ammonium + Pyruvate  (cytosol)
   Genes: WP_062075853.1 or WP_083972045.1

9. L-threonine dehydrogenase, EC 1.1.1.103
   NAD+ + L-Threonine -> L-2-Amino-3-oxobutanoate + H+ + NADH  (cytosol)
   Genes: WP_062075125.1 or WP_062075469.1